One subsystem of AGORA2 Mycobacterium tuberculosis variant pinnipedii MP2, a genome-scale metabolic model of Mycobacterium tuberculosis variant pinnipedii MP2, version 2.01: 4 reactions and 6 genes.
Reactions are grouped by the subsystem they have in other AGORA2 strains.

1. Dimethylallyltranstransferase, EC 2.5.1.1
   Dimethylallyl diphosphate + Isopentenyl diphosphate -> Geranyl diphosphate + Diphosphate  (cytoplasm)
   Genes: Mycobacterium_tuberculosis_variant_pinnipedii_MP2__.RAST.CDS.3753 and unknown genes and (Mycobacterium_tuberculosis_variant_pinnipedii_MP2__.RAST.CDS.3184 or Mycobacterium_tuberculosis_variant_pinnipedii_MP2__.RAST.CDS.1570)

2. Geranyltranstransferase, EC 2.5.1.10
   Geranyl diphosphate + Isopentenyl diphosphate -> Farnesyl diphosphate + Diphosphate  (cytoplasm)
   Genes: Mycobacterium_tuberculosis_variant_pinnipedii_MP2__.RAST.CDS.1992 or Mycobacterium_tuberculosis_variant_pinnipedii_MP2__.RAST.CDS.813 or (Mycobacterium_tuberculosis_variant_pinnipedii_MP2__.RAST.CDS.3753 and unknown genes and (Mycobacterium_tuberculosis_variant_pinnipedii_MP2__.RAST.CDS.3184 or Mycobacterium_tuberculosis_variant_pinnipedii_MP2__.RAST.CDS.1570))

3. Farnesyltranstransferase, EC 2.5.1.29
   Farnesyl diphosphate + Isopentenyl diphosphate -> 2-trans,6-trans,10-trans-geranylgeranyl diphosphate(3-) + Diphosphate  (cytoplasm)
   Genes: Mycobacterium_tuberculosis_variant_pinnipedii_MP2__.RAST.CDS.1992 or Mycobacterium_tuberculosis_variant_pinnipedii_MP2__.RAST.CDS.813 or Mycobacterium_tuberculosis_variant_pinnipedii_MP2__.RAST.CDS.3753

4. Farnesyltranstransferase (Trans, Trans, Cis-Geranylgeranyl Diphosphate-Generating), EC 2.5.1.-
   Farnesyl diphosphate + Isopentenyl diphosphate -> Diphosphate + trans,trans,cis-Geranylgeranyl diphosphate  (cytoplasm)
   Genes: Mycobacterium_tuberculosis_variant_pinnipedii_MP2__.RAST.CDS.3808

Subsystem: Cholesterol metabolism